# Purine metabolism - Roseomonas gilardii
KEGG pathway rgi00230
Organism: Roseomonas gilardii (Prokaryotes > Bacteria > Alphaproteobacteria > Roseomonas)
The steps and any description are KEGG's general ones. This genome's genes are matched to them by orthology.
Class: Metabolism > Nucleotide metabolism

[De novo purine biosynthesis, PRPP + glutamine => IMP (module M00048, complete in this genome)]
1) 5-Phospho-alpha-D-ribose 1-diphosphate + L-Glutamine => 5-Phosphoribosylamine. 5-Phosphoribosylamine + Diphosphate + L-Glutamate <=> L-Glutamine + 5-Phospho-alpha-D-ribose 1-diphosphate + H2O (R01072, EC 2.4.2.14). Catalysed by amidophosphoribosyltransferase: RGI145_11630.
2) 5-Phosphoribosylamine => 5'-Phosphoribosylglycinamide. ATP + 5-Phosphoribosylamine + Glycine <=> ADP + Orthophosphate + 5'-Phosphoribosylglycinamide (R04144, EC 6.3.4.13). Catalysed by phosphoribosylamine---glycine ligase: RGI145_16805.
3) 5'-Phosphoribosylglycinamide => 5'-Phosphoribosyl-N-formylglycinamide. 10-Formyltetrahydrofolate + 5'-Phosphoribosylglycinamide <=> Tetrahydrofolate + 5'-Phosphoribosyl-N-formylglycinamide (R04325, EC 2.1.2.2). Catalysed by phosphoribosylglycinamide formyltransferase 1: RGI145_04630.
4) 5'-Phosphoribosyl-N-formylglycinamide => 2-(Formamido)-N1-(5'-phosphoribosyl)acetamidine. ATP + 5'-Phosphoribosyl-N-formylglycinamide + L-Glutamine + H2O <=> ADP + Orthophosphate + 2-(Formamido)-N1-(5'-phosphoribosyl)acetamidine + L-Glutamate (R04463, EC 6.3.5.3). Catalysed by phosphoribosylformylglycinamidine synthase subunit PurS: RGI145_03330; phosphoribosylformylglycinamidine synthase subunit PurQ / glutaminase: RGI145_03320; phosphoribosylformylglycinamidine synthase subunit PurL: RGI145_03305.
5) 2-(Formamido)-N1-(5'-phosphoribosyl)acetamidine => Aminoimidazole ribotide. ATP + 2-(Formamido)-N1-(5'-phosphoribosyl)acetamidine <=> ADP + Orthophosphate + Aminoimidazole ribotide (R04208, EC 6.3.3.1). Catalysed by phosphoribosylformylglycinamidine cyclo-ligase: RGI145_04635.
6) Aminoimidazole ribotide => 5-Carboxyamino-1-(5-phospho-D-ribosyl)imidazole. ATP + Aminoimidazole ribotide + HCO3- <=> ADP + Orthophosphate + 5-Carboxyamino-1-(5-phospho-D-ribosyl)imidazole (R07404, EC 6.3.4.18). Catalysed by 5-(carboxyamino)imidazole ribonucleotide synthase: RGI145_06500.
7) 5-Carboxyamino-1-(5-phospho-D-ribosyl)imidazole <=> 1-(5-Phospho-D-ribosyl)-5-amino-4-imidazolecarboxylate (R07405, EC 5.4.99.18). Catalysed by 5-(carboxyamino)imidazole ribonucleotide mutase: RGI145_06505.
8) 1-(5-Phospho-D-ribosyl)-5-amino-4-imidazolecarboxylate <=> 1-(5'-Phosphoribosyl)-5-amino-4-(N-succinocarboxamide)-imidazole. ATP + 1-(5-Phospho-D-ribosyl)-5-amino-4-imidazolecarboxylate + L-Aspartate <=> ADP + Orthophosphate + 1-(5'-Phosphoribosyl)-5-amino-4-(N-succinocarboxamide)-imidazole (R04591, EC 6.3.2.6). Catalysed by phosphoribosylaminoimidazole-succinocarboxamide synthase: RGI145_03335, RGI145_13450.
9) 1-(5'-Phosphoribosyl)-5-amino-4-(N-succinocarboxamide)-imidazole <=> 1-(5'-Phosphoribosyl)-5-amino-4-imidazolecarboxamide. 1-(5'-Phosphoribosyl)-5-amino-4-(N-succinocarboxamide)-imidazole <=> Fumarate + 1-(5'-Phosphoribosyl)-5-amino-4-imidazolecarboxamide (R04559, EC 4.3.2.2). Catalysed by adenylosuccinate lyase: RGI145_03350.
10) 1-(5'-Phosphoribosyl)-5-amino-4-imidazolecarboxamide => 1-(5'-Phosphoribosyl)-5-formamido-4-imidazolecarboxamide. 10-Formyltetrahydrofolate + 1-(5'-Phosphoribosyl)-5-amino-4-imidazolecarboxamide <=> Tetrahydrofolate + 1-(5'-Phosphoribosyl)-5-formamido-4-imidazolecarboxamide (R04560, EC 2.1.2.3). Catalysed by phosphoribosylaminoimidazolecarboxamide formyltransferase / IMP cyclohydrolase: RGI145_02425.
11) 1-(5'-Phosphoribosyl)-5-formamido-4-imidazolecarboxamide <=> IMP. IMP + H2O <=> 1-(5'-Phosphoribosyl)-5-formamido-4-imidazolecarboxamide (R01127, EC 3.5.4.10). Catalysed by phosphoribosylaminoimidazolecarboxamide formyltransferase / IMP cyclohydrolase: RGI145_02425.

[Adenine ribonucleotide degradation, AMP => Urate (module M00958, complete in this genome)]
1) AMP => IMP. Reaction R00181. No gene is listed for this step.
2) IMP => Inosine. IMP + H2O <=> Inosine + Orthophosphate (R01126, EC 3.1.3.5). Catalysed by 5'-nucleotidase / UDP-sugar diphosphatase: RGI145_18445.
3) From the substrate of step 1: AMP => Adenosine. AMP + H2O <=> Adenosine + Orthophosphate (R00183, EC 3.1.3.5). Catalysed by 5'-nucleotidase / UDP-sugar diphosphatase: RGI145_18445.
4) Adenosine => Inosine. Adenosine + H2O <=> Inosine + Ammonia (R01560, EC 3.5.4.4). Catalysed by purine-nucleoside/S-methyl-5'-thioadenosine phosphorylase / adenosine deaminase: RGI145_03230.
5) Inosine <=> Hypoxanthine. Inosine + Orthophosphate <=> Hypoxanthine + alpha-D-Ribose 1-phosphate (R01863, EC 2.4.2.1). Catalysed by purine-nucleoside/S-methyl-5'-thioadenosine phosphorylase / adenosine deaminase: RGI145_03230.
6) Hypoxanthine => Xanthine. Hypoxanthine + NAD+ + H2O <=> Xanthine + NADH + H+ (R01768, EC 1.17.1.4). Catalysed by xanthine dehydrogenase YagR molybdenum-binding subunit: RGI145_02055, RGI145_18325, RGI145_20515; xanthine dehydrogenase YagS FAD-binding subunit: RGI145_02060, RGI145_18330, RGI145_20520; xanthine dehydrogenase small subunit: RGI145_02195; xanthine dehydrogenase large subunit: RGI145_02190; xanthine dehydrogenase YagT iron-sulfur-binding subunit: RGI145_02065, RGI145_18335, RGI145_20525.
7) Xanthine => Urate. Xanthine + NAD+ + H2O <=> Urate + NADH + H+ (R02103, EC 1.17.1.4). Catalysed by xanthine dehydrogenase YagR molybdenum-binding subunit: RGI145_02055, RGI145_18325, RGI145_20515; xanthine dehydrogenase YagS FAD-binding subunit: RGI145_02060, RGI145_18330, RGI145_20520; xanthine dehydrogenase small subunit: RGI145_02195; xanthine dehydrogenase large subunit: RGI145_02190; xanthine dehydrogenase YagT iron-sulfur-binding subunit: RGI145_02065, RGI145_18335, RGI145_20525.

[Adenine ribonucleotide biosynthesis, IMP => ADP,ATP (module M00049, complete in this genome)]
1) IMP => N6-(1,2-Dicarboxyethyl)-AMP. GTP + IMP + L-Aspartate <=> GDP + Orthophosphate + N6-(1,2-Dicarboxyethyl)-AMP (R01135, EC 6.3.4.4). Catalysed by adenylosuccinate synthase: RGI145_10650.
2) N6-(1,2-Dicarboxyethyl)-AMP => AMP. N6-(1,2-Dicarboxyethyl)-AMP <=> Fumarate + AMP (R01083, EC 4.3.2.2). Catalysed by adenylosuccinate lyase: RGI145_03350.
3) AMP <=> ADP. ATP + AMP <=> 2 ADP (R00127, EC 2.7.4.3). Catalysed by adenylate kinase: RGI145_13660.
4) ADP <=> ATP. ATP + NDP <=> ADP + Nucleoside triphosphate (R00331, EC 2.7.4.6). Catalysed by nucleoside-diphosphate kinase: RGI145_04620.

[Deoxyribonucleotide biosynthesis, ADP/GDP/CDP/UDP => dATP/dGTP/dCTP/dUTP (module M00053, complete in this genome)]
1) ADP => dADP. dADP + Thioredoxin disulfide + H2O <=> Thioredoxin + ADP (R02017, EC 1.17.4.1). Catalysed by ribonucleoside-diphosphate reductase alpha chain: RGI145_05445, RGI145_09345; ribonucleoside-diphosphate reductase beta chain: RGI145_09340.
2) dADP <=> dATP. ATP + dADP <=> ADP + dATP (R01137, EC 2.7.4.6). Catalysed by nucleoside-diphosphate kinase: RGI145_04620.
3) New starting compound: GDP => dGDP. dGDP + Thioredoxin disulfide + H2O <=> GDP + Thioredoxin (R02019, EC 1.17.4.1). Catalysed by ribonucleoside-diphosphate reductase alpha chain: RGI145_05445, RGI145_09345; ribonucleoside-diphosphate reductase beta chain: RGI145_09340.
4) dGDP <=> dGTP. ATP + dGDP <=> ADP + dGTP (R01857, EC 2.7.4.6). Catalysed by nucleoside-diphosphate kinase: RGI145_04620.
5) New starting compound: CDP => dCDP. dCDP + Thioredoxin disulfide + H2O <=> Thioredoxin + CDP (R02024, EC 1.17.4.1). Catalysed by ribonucleoside-diphosphate reductase alpha chain: RGI145_05445, RGI145_09345; ribonucleoside-diphosphate reductase beta chain: RGI145_09340.
6) dCDP => dCTP. ATP + dCDP <=> ADP + dCTP (R02326, EC 2.7.4.6). Catalysed by nucleoside-diphosphate kinase: RGI145_04620.
7) New starting compound: UDP => dUDP. dUDP + Thioredoxin disulfide + H2O <=> Thioredoxin + UDP (R02018, EC 1.17.4.1). Catalysed by ribonucleoside-diphosphate reductase alpha chain: RGI145_05445, RGI145_09345; ribonucleoside-diphosphate reductase beta chain: RGI145_09340.
8) dUDP => dUTP. ATP + dUDP <=> ADP + dUTP (R02331, EC 2.7.4.6). Catalysed by nucleoside-diphosphate kinase: RGI145_04620.

[Guanine ribonucleotide degradation, GMP => Urate (module M00959, complete in this genome)]
1) GMP => Guanosine. GMP + H2O <=> Guanosine + Orthophosphate (R01227, EC 3.1.3.5). Catalysed by 5'-nucleotidase / UDP-sugar diphosphatase: RGI145_18445.
2) Guanosine <=> Guanine. Guanosine + Orthophosphate <=> Guanine + alpha-D-Ribose 1-phosphate (R02147, EC 2.4.2.1). Catalysed by purine-nucleoside/S-methyl-5'-thioadenosine phosphorylase / adenosine deaminase: RGI145_03230.
3) Guanine => Xanthine. Guanine + H2O <=> Xanthine + Ammonia (R01676, EC 3.5.4.3). Catalysed by guanine deaminase: RGI145_05310.
4) Xanthine => Urate. Reaction R02103 (RGI145_02055, RGI145_18325, RGI145_20515, RGI145_02060, RGI145_18330, RGI145_20520, RGI145_02195, RGI145_02190, RGI145_02065, RGI145_18335, RGI145_20525), as in step 7 of module M00958.

[Guanine ribonucleotide biosynthesis, IMP => GDP,GTP (module M00050, partly present)]
1) IMP => Xanthosine 5'-phosphate. IMP + NAD+ + H2O <=> Xanthosine 5'-phosphate + NADH + H+ (R01130, EC 1.1.1.205). Catalysed by IMP dehydrogenase: RGI145_09370.
2) Xanthosine 5'-phosphate => GMP. ATP + Xanthosine 5'-phosphate + Ammonia <=> AMP + Diphosphate + GMP (R01230, EC 6.3.5.2). Catalysed by GMP synthase (glutamine-hydrolysing): RGI145_09355. Alternatively: ATP + Xanthosine 5'-phosphate + L-Glutamine + H2O <=> AMP + Diphosphate + GMP + L-Glutamate (R01231, EC 6.3.5.2). Catalysed by GMP synthase (glutamine-hydrolysing): RGI145_09355.
3) GMP <=> GDP. Reaction R00332. No gene is listed for this step.
4) GDP <=> GTP. ATP + GDP <=> ADP + GTP (R00330, EC 2.7.4.6). Catalysed by nucleoside-diphosphate kinase: RGI145_04620.

[Purine degradation, xanthine => urea (module M00546, partly present)]
1) Xanthine => Urate. Reaction R02103 (RGI145_02055, RGI145_18325, RGI145_20515, RGI145_02060, RGI145_18330, RGI145_20520, RGI145_02195, RGI145_02190, RGI145_02065, RGI145_18335, RGI145_20525), as in step 7 of module M00958.
2) Urate => 5-Hydroxyisourate. Urate + NADH + H+ + Oxygen <=> 5-Hydroxyisourate + NAD+ + H2O (R09514, EC 1.14.13.113). Catalysed by FAD-dependent urate hydroxylase: RGI145_00730, RGI145_12990, RGI145_16835.
3) 5-Hydroxyisourate => 5-Hydroxy-2-oxo-4-ureido-2,5-dihydro-1H-imidazole-5-carboxylate. 5-Hydroxyisourate + H2O <=> 5-Hydroxy-2-oxo-4-ureido-2,5-dihydro-1H-imidazole-5-carboxylate (R06601, EC 3.5.2.17). Catalysed by 5-hydroxyisourate hydrolase: RGI145_12985.
4) 5-Hydroxy-2-oxo-4-ureido-2,5-dihydro-1H-imidazole-5-carboxylate => (S)-Allantoin. Reaction R06604. No gene is listed for this step.
5) (S)-Allantoin <=> Allantoate. (S)-Allantoin + H2O <=> Allantoate (R02425, EC 3.5.2.5). Catalysed by allantoinase: RGI145_06185; allantoinase: RGI145_11070, RGI145_20545.
6) Allantoate <=> Urea. Reaction R02422. No gene is listed for this step.

[Further reactions]
D-Ribose 5-phosphate => 5-Phospho-alpha-D-ribose 1-diphosphate. ATP + D-Ribose 5-phosphate <=> AMP + 5-Phospho-alpha-D-ribose 1-diphosphate (R01049, EC 2.7.6.1). Catalysed by ribose-phosphate pyrophosphokinase: RGI145_03480.
1-(5'-Phosphoribosyl)-5-amino-4-imidazolecarboxamide <=> 5-Amino-4-imidazolecarboxyamide. 1-(5'-Phosphoribosyl)-5-amino-4-imidazolecarboxamide + Diphosphate <=> 5-Amino-4-imidazolecarboxyamide + 5-Phospho-alpha-D-ribose 1-diphosphate (R04378, EC 2.4.2.7). Catalysed by adenine phosphoribosyltransferase: RGI145_04425.
AMP => Adenine. AMP + H2O <=> Adenine + D-Ribose 5-phosphate (R00182, EC 3.2.2.4). Catalysed by AMP nucleosidase: RGI145_04610.
Adenine => Hypoxanthine. Adenine + H2O <=> Hypoxanthine + Ammonia (R01244, EC 3.5.4.2). Catalysed by adenine deaminase: RGI145_02510, RGI145_07390, RGI145_09290.
dAMP <=> dADP. ATP + dAMP <=> ADP + dADP (R01547, EC 2.7.4.3). Catalysed by adenylate kinase: RGI145_13660.
dAMP <=> Deoxyadenosine. dAMP + H2O <=> Deoxyadenosine + Orthophosphate (R02088, EC 3.1.3.5). Catalysed by 5'-nucleotidase / UDP-sugar diphosphatase: RGI145_18445.
AMP <=> Adenine. AMP + Diphosphate <=> Adenine + 5-Phospho-alpha-D-ribose 1-diphosphate (R00190, EC 2.4.2.7). Catalysed by adenine phosphoribosyltransferase: RGI145_04425.
Adenosine <=> Adenine. Adenosine + Orthophosphate <=> Adenine + alpha-D-Ribose 1-phosphate (R01561, EC 2.4.2.1). Catalysed by purine-nucleoside/S-methyl-5'-thioadenosine phosphorylase / adenosine deaminase: RGI145_03230.
Xanthine => Xanthosine 5'-phosphate. Xanthosine 5'-phosphate + Diphosphate <=> Xanthine + 5-Phospho-alpha-D-ribose 1-diphosphate (R02142, EC 2.4.2.22). Catalysed by xanthine phosphoribosyltransferase: RGI145_08145.
Xanthosine 5'-phosphate => Xanthosine. Xanthosine 5'-phosphate + H2O <=> Xanthosine + Orthophosphate (R02719, EC 3.1.3.5). Catalysed by 5'-nucleotidase / UDP-sugar diphosphatase: RGI145_18445.
(S)-Allantoin <=> (R)(-)-Allantoin (R03925, EC 5.1.99.3). Catalysed by allantoin racemase: RGI145_13015, RGI145_18130.
Allantoate => (S)-Ureidoglycine. Allantoate + H2O <=> (S)-Ureidoglycine + Ammonia + CO2 (R02423, EC 3.5.3.9). Catalysed by allantoate deiminase: RGI145_19955.
(S)-Ureidoglycine => (S)-Ureidoglycolate. (S)-Ureidoglycine + H2O <=> (S)-Ureidoglycolate + Ammonia (R05554, EC 3.5.3.26). Catalysed by (S)-ureidoglycine aminohydrolase: RGI145_19635.
(S)-Ureidoglycolate <=> Urea + Glyoxylate. (S)-Ureidoglycolate <=> Glyoxylate + Urea (R00776, EC 4.3.2.3). Catalysed by ureidoglycolate lyase: RGI145_14695.
Urea => HCO3- + Ammonia. Urea + 2 H2O <=> HCO3- + 2 Ammonia (R13420, EC 3.5.1.5). Catalysed by urease subunit alpha: RGI145_16115; urease subunit beta: RGI145_16120; urease subunit gamma: RGI145_16125.
ATP => AMP. ATP + H2O <=> AMP + Diphosphate (R00087, EC 3.6.1.9). Catalysed by nucleoside triphosphate diphosphatase: RGI145_08420.
3',5'-Cyclic AMP => AMP. 3',5'-Cyclic AMP + H2O <=> AMP (R00191, EC 3.1.4.53). Catalysed by 3',5'-cyclic-AMP phosphodiesterase: RGI145_20215.
Guanine => GMP. GMP + Diphosphate <=> Guanine + 5-Phospho-alpha-D-ribose 1-diphosphate (R01229, EC 2.4.2.22). Catalysed by xanthine phosphoribosyltransferase: RGI145_08145.
dGTP => dGMP. dGTP + H2O <=> dGMP + Diphosphate (R01855, EC 3.6.1.-). Catalysed by XTP/dITP diphosphohydrolase: RGI145_16705.
dGMP <=> Deoxyguanosine. dGMP + H2O <=> Deoxyguanosine + Orthophosphate (R01968, EC 3.1.3.5). Catalysed by 5'-nucleotidase / UDP-sugar diphosphatase: RGI145_18445.
N6-Succino-2-amino-2'-deoxyadenylate => dZMP. N6-Succino-2-amino-2'-deoxyadenylate <=> dZMP + Fumarate (R12851, EC 4.3.2.2). Catalysed by adenylosuccinate lyase: RGI145_03350.
dZDP => dZTP. dZDP + ATP <=> dZTP + ADP (R12853, EC 2.7.4.6). Catalysed by nucleoside-diphosphate kinase: RGI145_04620.
dGTP => Deoxyguanosine. dGTP + H2O <=> Deoxyguanosine + Triphosphate (R01856, EC 3.1.5.1). Catalysed by dGTPase: RGI145_04160, RGI145_08295.
GTP => GMP. GTP + H2O <=> GMP + Diphosphate (R00426, EC 3.6.1.9). Catalysed by nucleoside triphosphate diphosphatase: RGI145_08420.
GTP => Guanosine 3'-diphosphate 5'-triphosphate. ATP + GTP <=> AMP + Guanosine 3'-diphosphate 5'-triphosphate (R00429, EC 2.7.6.5). Catalysed by GTP diphosphokinase / guanosine-3',5'-bis(diphosphate) 3'-diphosphatase: RGI145_08880.
Guanosine 3'-diphosphate 5'-triphosphate <=> Guanosine 3',5'-bis(diphosphate). Guanosine 3'-diphosphate 5'-triphosphate + H2O <=> Guanosine 3',5'-bis(diphosphate) + Orthophosphate (R03409, EC 3.6.1.11, 3.6.1.40). Catalysed by exopolyphosphatase / guanosine-5'-triphosphate,3'-diphosphate pyrophosphatase: RGI145_04665, RGI145_09380.
Guanosine 3',5'-bis(diphosphate) <=> GDP. Guanosine 3',5'-bis(diphosphate) + H2O <=> GDP + Diphosphate (R00336, EC 3.1.7.2). Catalysed by GTP diphosphokinase / guanosine-3',5'-bis(diphosphate) 3'-diphosphatase: RGI145_08880.
IDP <=> ITP. ATP + IDP <=> ADP + ITP (R00722, EC 2.7.4.6). Catalysed by nucleoside-diphosphate kinase: RGI145_04620.
ITP => IMP. ITP + H2O <=> IMP + Diphosphate (R00720, EC 3.6.1.66). Catalysed by XTP/dITP diphosphohydrolase: RGI145_16705; nucleoside triphosphate diphosphatase: RGI145_08420.
XTP => Xanthosine 5'-phosphate. XTP + H2O <=> Xanthosine 5'-phosphate + Diphosphate (R02720, EC 3.6.1.66). Catalysed by XTP/dITP diphosphohydrolase: RGI145_16705.
dIDP <=> dITP. ATP + dIDP <=> ADP + dITP (R03530, EC 2.7.4.6). Catalysed by nucleoside-diphosphate kinase: RGI145_04620.
dITP => 2'-Deoxyinosine 5'-phosphate. dITP + H2O <=> 2'-Deoxyinosine 5'-phosphate + Diphosphate (R03531, EC 3.6.1.66). Catalysed by XTP/dITP diphosphohydrolase: RGI145_16705.
2',3'-Cyclic AMP => 3'-AMP. 2',3'-Cyclic AMP + H2O <=> 3'-AMP (R03537, EC 3.1.4.16). Catalysed by 2',3'-cyclic-nucleotide 2'-phosphodiesterase / 3'-nucleotidase: cpdB (RGI145_02990); 2',3'-cyclic-nucleotide 2'-phosphodiesterase: RGI145_10795.
3'-AMP => Adenosine. 3'-AMP + H2O <=> Adenosine + Orthophosphate (R01562, EC 3.1.3.6). Catalysed by 2',3'-cyclic-nucleotide 2'-phosphodiesterase / 3'-nucleotidase: cpdB.
2',3'-Cyclic GMP => Guanosine 3'-phosphate. 2',3'-Cyclic GMP + H2O <=> Guanosine 3'-phosphate (R05135, EC 3.1.4.16). Catalysed by 2',3'-cyclic-nucleotide 2'-phosphodiesterase / 3'-nucleotidase: cpdB; 2',3'-cyclic-nucleotide 2'-phosphodiesterase: RGI145_10795.
Guanosine 3'-phosphate => Guanosine. Guanosine 3'-phosphate + H2O <=> Guanosine + Orthophosphate (R02148, EC 3.1.3.6). Catalysed by 2',3'-cyclic-nucleotide 2'-phosphodiesterase / 3'-nucleotidase: cpdB.

[Modules complete in this genome]
De novo purine biosynthesis, PRPP + glutamine => IMP (M00048)
Adenine ribonucleotide biosynthesis, IMP => ADP,ATP (M00049)
Deoxyribonucleotide biosynthesis, ADP/GDP/CDP/UDP => dATP/dGTP/dCTP/dUTP (M00053)
PRPP biosynthesis, ribose-5P => PRPP (M00005)
Guanine ribonucleotide degradation, GMP => Urate (M00959)
Adenine ribonucleotide degradation, AMP => Urate (M00958)
